A KEGG organism pathway
Organism: Capsella rubella (pink shepherd's-purse) (Eukaryotes > Plants > Eudicots > Mustard family)
Genes are placed on KEGG's reference pathway by orthology. The organism may not use every step.

Genes
* 17875429: casein kinase II subunit beta-1 isoform X4 [K03115]
* 17879278: casein kinase II subunit beta-2 isoform X2 [K03115]
* 17885160: casein kinase II subunit beta-3 isoform X2 [K03115]
* 17888553: putative casein kinase II subunit beta-4 isoform X2 [K03115]
* 17877028: casein kinase II subunit alpha-1 [K03097; EC 2.7.11.1]
* 17886873: casein kinase II subunit alpha-2 [K03097; EC 2.7.11.1]
* 17888090: casein kinase II subunit alpha-4, chloroplastic [K03097; EC 2.7.11.1]
* 17888765: casein kinase II subunit alpha-3 [K03097; EC 2.7.11.1]
* 17894234: nucleolar protein 6 [K14544]
* 17880098: kinesin-II 95 kDa subunit [K14545]
* 17881308: WD repeat-containing protein 43 [K14546]
* 17900657: WD repeat-containing protein 43 [K14546]
* 17884221: U3 small nucleolar RNA-associated protein 4 isoform X2 [K14548]
* 17896684: U3 small nucleolar RNA-associated protein 4 [K14548]
* 17887897: protein SLOW WALKER 1 [K14549]
* 17891192: uncharacterized protein At3g06530 [K14550]
* 17880639: LOW QUALITY PROTEIN: WD repeat-containing protein 75 [K14552]
* 17893962: WD repeat-containing protein 75 [K14552]
* 17882866: U3 small nucleolar RNA-associated protein 18 homolog [K14553]
* 17881716: WD repeat-containing protein 36 [K14554]
* 17882134: transducin beta-like protein 3 [K14555]
* 17891671: WD repeat-containing protein 3 [K14556]
* 17879565: U3 small nucleolar RNA-associated protein 6 homolog [K14557]
* 17889053: topless-related protein 1 [K14558]
* 17899672: periodic tryptophan protein 2 [K14558]
* 17875956: U3 small nucleolar ribonucleoprotein protein MPP10 isoform X1 [K14559]
* 17894902: U3 small nucleolar ribonucleoprotein protein MPP10 isoform X1 [K14559]
* 17881648: U3 small nucleolar ribonucleoprotein protein IMP3 [K14560]
* 17888676: U3 small nucleolar ribonucleoprotein protein IMP3 [K14560]
* 17895469: U3 small nucleolar ribonucleoprotein protein IMP4 [K14561]
* 17874741: putative rRNA 2'-O-methyltransferase fibrillarin 3 [K14563; EC 2.1.1.-]
* 17875749: probable mediator of RNA polymerase II transcription subunit 36b [K14563; EC 2.1.1.-]
* 17880478: mediator of RNA polymerase II transcription subunit 36a [K14563; EC 2.1.1.-]
* 17890933: nucleolar protein 56 [K14564]
* 17897053: nucleolar protein 56 [K14564]
* 17881230: probable nucleolar protein 5-1 [K14565]
* 17881671: probable nucleolar protein 5-1 [K14565]
* 17891874: probable nucleolar protein 5-2 [K14565]
* 17878025: NHP2-like protein 1 [K12845]
* 17881471: LOW QUALITY PROTEIN: NHP2-like protein 1 [K12845]
* 17882712: NHP2-like protein 1 [K12845]
* 17883796: NHP2-like protein 1 [K12845]
* 111830482: H/ACA ribonucleoprotein complex subunit 4 [K11131; EC 5.4.99.-]
* 17881437: H/ACA ribonucleoprotein complex subunit 2-like protein [K11129]
* 17883309: H/ACA ribonucleoprotein complex subunit 1-like protein 2 [K11128]
* 17893106: putative H/ACA ribonucleoprotein complex subunit 1-like protein 1 [K11128]
* 111831610: H/ACA ribonucleoprotein complex subunit 3-like protein [K11130]
* 17888070: rRNA-processing protein FCF1 homolog [K14566]
* 17882860: uncharacterized protein C57A7.06 [K14567]
* 17884196: uncharacterized protein C57A7.06 [K14567]
* 111830519: ribosomal RNA small subunit methyltransferase NEP1 [K14568; EC 2.1.1.260]
* 17896833: ribosome biogenesis protein bms1 [K14569]
* 17885848: RNA cytidine acetyltransferase 2 isoform X1 [K14521; EC 2.3.1.-]
* 17900849: RNA cytidine acetyltransferase 1 [K14521; EC 2.3.1.-]
* 17883412: probable RNA 3'-terminal phosphate cyclase-like protein [K11108]
* 17888413: ribonucleases P/MRP protein subunit POP1 [K01164; EC 3.1.26.5]
* 17890010: uncharacterized protein LOC17890010 [K03538; EC 3.1.26.5]
* 17898317: probable ribonuclease P/MRP protein subunit POP5 [K03537; EC 3.1.26.5]
* 17888427: uncharacterized protein LOC17888427 isoform X1 [K03539; EC 3.1.26.5]
* 17874749: small RNA degrading nuclease 3 [K14570; EC 3.1.-.-]
* 17881414: small RNA degrading nuclease 5 [K14570; EC 3.1.-.-]
* 17883557: small RNA degrading nuclease 2 isoform X1 [K14570; EC 3.1.-.-]
* 17886148: putative small RNA degrading nuclease 4 [K14570; EC 3.1.-.-]
* 17886251: small RNA degrading nuclease 1 isoform X1 [K14570; EC 3.1.-.-]
* 17889460: oligoribonuclease [K13288; EC 3.1.-.-]
* 17875361: 5'-3' exoribonuclease 2 [K12619; EC 3.1.13.-]
* 17895962: 5'-3' exoribonuclease 3 [K12619; EC 3.1.13.-]
* 111831421: nucleolar GTP-binding protein 1-like [K06943]
* 17895282: nucleolar GTP-binding protein 1 [K06943]
* 17899160: nucleolar GTP-binding protein 1 [K06943]
* 17899273: LOW QUALITY PROTEIN: nucleolar GTP-binding protein 1 [K06943]
* 17897109: nuclear/nucleolar GTPase 2 [K14537]
* 17893745: guanine nucleotide-binding protein-like NSN1 [K14538]
* 17891804: cell division control protein 48 homolog C [K14571]
* 17899582: cell division control protein 48 homolog C [K14571]
* 17894087: midasin [K14572]
* 17895187: LOW QUALITY PROTEIN: midasin [K14572]
* 17890361: RNA-binding protein 28 [K14573]
* 17877592: RNA-binding protein NOB1 [K11883]
* 17889925: RNA-binding protein NOB1 [K11883]
* 17875419: GTP-binding nuclear protein Ran-3 [K07936]
* 17876828: GTP-binding nuclear protein Ran1 [K07936]
* 17881899: GTP-binding nuclear protein Ran-2 [K07936]
* 17883211: GTP-binding nuclear protein Ran-2 [K07936]
* 17884146: protein EXPORTIN 1A [K14290]
* 17891878: protein EXPORTIN 1B [K14290]
* 17885976: 60S ribosomal export protein NMD3 [K07562]
* 17885211: eukaryotic translation initiation factor 6-2 [K03264]
* 17887580: eukaryotic translation initiation factor 6-1 [K03264]
* 17899784: ribosome maturation protein SBDS [K14574]
* 17890754: elongation factor-like GTPase 1 [K14536; EC 3.6.5.-]
* 17889247: GTPase LSG1-1 [K14539; EC 3.6.1.-]
* 17899964: GTPase LSG1-2 [K14539; EC 3.6.1.-]
* 17891368: adenylate kinase isoenzyme 6 homolog [K18532; EC 2.7.4.3]
* 17889991: serine/threonine-protein kinase RIO1 [K07178; EC 2.7.11.1]
* 17886600: serine/threonine-protein kinase rio2 isoform X1 [K07179; EC 2.7.11.1]
* 111829019: 5.8S ribosomal RNA [K01986]
* 111832249: 5.8S ribosomal RNA [K01986]
* 111829020: 28S ribosomal RNA [K01982]
* 111832217: 28S ribosomal RNA [K01982]
* 111828555: 5S ribosomal RNA [K01981]
* 111829001: 5S ribosomal RNA [K01981]
* 111829247: 5S ribosomal RNA [K01981]
* 111829250: 5S ribosomal RNA [K01981]
* 111829254: 5S ribosomal RNA [K01981]
* 111829255: 5S ribosomal RNA [K01981]
* 111829256: 5S ribosomal RNA [K01981]
* 111829258: 5S ribosomal RNA [K01981]
* 111829261: 5S ribosomal RNA [K01981]
* 111829262: 5S ribosomal RNA [K01981]
* 111829264: 5S ribosomal RNA [K01981]
* 111829265: 5S ribosomal RNA [K01981]
* 111829268: 5S ribosomal RNA [K01981]
* 111829271: 5S ribosomal RNA [K01981]
* 111829273: 5S ribosomal RNA [K01981]
* 111829276: 5S ribosomal RNA [K01981]
* 111829278: 5S ribosomal RNA [K01981]
* 111829281: 5S ribosomal RNA [K01981]
* 111829282: 5S ribosomal RNA [K01981]
* 111829284: 5S ribosomal RNA [K01981]
* 111829288: 5S ribosomal RNA [K01981]
* 111829340: 5S ribosomal RNA [K01981]
* 111829423: 5S ribosomal RNA [K01981]
* 111830764: 5S ribosomal RNA [K01981]
* 111830805: 5S ribosomal RNA [K01981]
* 111830816: 5S ribosomal RNA [K01981]
* 111832214: 5S ribosomal RNA [K01981]
* 111828789: small nucleolar RNA U3 [K14483]
* 111829106: small nucleolar RNA U3 [K14483]
* 111829107: small nucleolar RNA U3 [K14483]
* 111829108: small nucleolar RNA U3 [K14483]
* 111829109: small nucleolar RNA U3 [K14483]
* 111829110: small nucleolar RNA U3 [K14483]
* 111829780: small nucleolar RNA U3 [K14483]
* 111830261: small nucleolar RNA U3 [K14483]
* 111831785: small nucleolar RNA U3 [K14483]

This pathway is Ribosome biogenesis in eukaryotes - Capsella rubella (pink shepherd's-purse).
KEGG pathway crb03008
Class: Genetic Information Processing > Translation

Ribosomes are the cellular factories responsible for making proteins. In eukaryotes, ribosome biogenesis involves the production and correct assembly of four rRNAs and about 80 ribosomal proteins. It requires hundreds of factors not present in the mature particle. In the absence of these proteins, ribosome biogenesis is stalled and cell growth is terminated even under optimal growth conditions. The primary pre-rRNA transcript is assembled into the 90S pre-ribosome, which contains both 40S and 60S assembly factors. Within this complex, the pre-rRNA is cleaved. pre-60S ribosomes are subjected to several sequential processing steps in the nucleoplasm involving numerous assembly intermediates before it is exported to the cytoplasm and matured into the 60S ribosomal subunit. The pre-40S ribosome is matured to the small ribosomal subunit in the cytoplasm by cleavage.
